AGORA2 Parvibacter caecicola DSM 22242: Lysine metabolism
Organism: Parvibacter caecicola DSM 22242
4 reactions and 4 genes.
Reactions are grouped by the subsystem they have in other AGORA2 strains.

1. L,L-diaminopimelate aminotransferase, EC 2.6.1.83
   LL-2,6-Diaminoheptanedioate + 2-Oxoglutarate <-> L-glutamate + H2O + H+ + 2,3,4,5-Tetrahydrodipicolinate  (cytoplasm)
   Genes: Parvibacter_caecicola_DSM_22242__.RAST.CDS.1596

2. diaminopimelate epimerase, EC 5.1.1.7
   LL-2,6-Diaminoheptanedioate <-> meso-2,6-Diaminoheptanedioate  (cytoplasm)
   Genes: Parvibacter_caecicola_DSM_22242__.RAST.CDS.70

3. diaminopimelate decarboxylase, EC 4.1.1.20
   meso-2,6-Diaminoheptanedioate + H+ -> CO2 + L-lysine  (cytoplasm)
   Genes: Parvibacter_caecicola_DSM_22242__.RAST.CDS.1368 or Parvibacter_caecicola_DSM_22242__.RAST.CDS.1993

4. L-2-Amino-6-oxopimelate conversion to 2,3,4,5-Tetrahydrodipicolinate (spontaneous)
   L-2-Amino-6-oxopimelate -> H2O + H+ + 2,3,4,5-Tetrahydrodipicolinate  (cytoplasm)

Genes: Parvibacter_caecicola_DSM_22242__.RAST.CDS.1596, Parvibacter_caecicola_DSM_22242__.RAST.CDS.1368, Parvibacter_caecicola_DSM_22242__.RAST.CDS.1993, Parvibacter_caecicola_DSM_22242__.RAST.CDS.70